# Tryptophan metabolism - Qipengyuania citrea
KEGG pathway qci00380
Organism: Qipengyuania citrea (Prokaryotes > Bacteria > Alphaproteobacteria > Qipengyuania)
The steps and any description are KEGG's general ones. This genome's genes are matched to them by orthology.
Class: Metabolism > Amino acid metabolism

Reactions:
  L-Tryptophan => L-Formylkynurenine. L-Tryptophan + Oxygen <=> L-Formylkynurenine (R00678, EC 1.13.11.11). Catalysed by tryptophan 2,3-dioxygenase: NCF85_13860.
  L-Formylkynurenine => L-Kynurenine. L-Formylkynurenine + H2O <=> Formate + L-Kynurenine (R01959, EC 3.5.1.9). Catalysed by arylformamidase: kynB (NCF85_13855).
  3-Hydroxy-L-kynurenine => 3-Hydroxyanthranilate. 3-Hydroxy-L-kynurenine + H2O <=> 3-Hydroxyanthranilate + L-Alanine (R02668, EC 3.7.1.3). Catalysed by kynureninase: kynU (NCF85_13850).
  3-Hydroxyanthranilate => Cinnavalininate. 2 3-Hydroxyanthranilate + 4 Oxygen <=> Cinnavalininate + 2 Superoxide + 2 Hydrogen peroxide + 2 H+ (R02670, EC 1.11.1.21, 1.11.1.6). Catalysed by catalase: NCF85_00155, NCF85_11280; catalase-peroxidase: katG (NCF85_11475).
  Indole-3-acetaldehyde => Indole-3-acetate. Indole-3-acetaldehyde + NAD+ + H2O <=> Indole-3-acetate + NADH + H+ (R02678, EC 1.2.1.3). Catalysed by aldehyde dehydrogenase (NAD+): NCF85_11170.
  (Indol-3-yl)acetamide => Indole-3-acetate. (Indol-3-yl)acetamide + H2O <=> Indole-3-acetate + Ammonia (R03096, EC 3.5.1.4). Catalysed by amidase: NCF85_01795, NCF85_04130.
  L-Formylkynurenine => Formylanthranilate. L-Formylkynurenine + H2O <=> Formylanthranilate + L-Alanine (R03936, EC 3.7.1.3). Catalysed by kynureninase: kynU.
  Formylanthranilate => Anthranilate. Formylanthranilate + H2O <=> Formate + Anthranilate (R00988, EC 3.5.1.9). Catalysed by arylformamidase: kynB.
  L-Kynurenine => Anthranilate. L-Kynurenine + H2O <=> Anthranilate + L-Alanine (R00987, EC 3.7.1.3). Catalysed by kynureninase: kynU.
  2-Oxoadipate => Glutaryl-CoA. 2-Oxoadipate + CoA + NAD+ <=> Glutaryl-CoA + CO2 + NADH + H+ (R01933, EC 1.2.1.-). Catalysed by dihydrolipoyl dehydrogenase: lpdA (NCF85_04150), lpdA (NCF85_06165); 2-oxoglutarate dehydrogenase E2 component (dihydrolipoamide succinyltransferase): odhB (NCF85_04155).
  Glutaryl-CoA => Crotonoyl-CoA. Glutaryl-CoA + Electron-transferring flavoprotein <=> Crotonoyl-CoA + Reduced electron-transferring flavoprotein + CO2 (R02488, EC 1.3.8.6). Catalysed by glutaryl-CoA dehydrogenase: NCF85_09810.
  Crotonoyl-CoA => (S)-3-Hydroxybutanoyl-CoA. (S)-3-Hydroxybutanoyl-CoA <=> Crotonoyl-CoA + H2O (R03026, EC 4.2.1.17). Catalysed by enoyl-CoA hydratase: NCF85_01085.
  Acetoacetyl-CoA => Acetyl-CoA. 2 Acetyl-CoA <=> CoA + Acetoacetyl-CoA (R00238, EC 2.3.1.9). Catalysed by acetyl-CoA C-acetyltransferase: NCF85_04485, NCF85_06705, NCF85_09855, NCF85_15355.
  5-Hydroxy-N-formylkynurenine => 5-Hydroxykynurenine. 5-Hydroxy-N-formylkynurenine + H2O <=> 5-Hydroxykynurenine + Formate (R04911, EC 3.5.1.9). Catalysed by arylformamidase: kynB.
  5-Hydroxyindoleacetaldehyde => 5-Hydroxyindoleacetate. 5-Hydroxyindoleacetaldehyde + NAD+ + H2O <=> 5-Hydroxyindoleacetate + H+ + NADH (R04903, EC 1.2.1.3). Catalysed by aldehyde dehydrogenase (NAD+): NCF85_11170.
